Organism: Rattus norvegicus

Receptors in cell-cell communication lists:
1. Itga8: listed by ConnectomeDB2025; inferred from the human pair; PMID 11470831
2. Itgb1 (Integrin beta-1): listed by ConnectomeDB2025; inferred from the human pair; PMID 11470831

Ligand: Npnt